# Protein biosynthesis > ribosome biogenesis > large ribosomal subunit (LSU) > LSU proteome > component RPL35a

Organism: Prasinoderma coloniale
Source: MapMan bin assignment (PLAZA 5.0)

Genes assigned to this bin (1):
- PRCOL_00004251

Identifier: 17.1.2.1.36
Parent bin: Protein biosynthesis > ribosome biogenesis > large ribosomal subunit (LSU) > LSU proteome
